One subsystem of EMBL GEMs Mycobacterium holsaticum M7, a genome-scale metabolic model of Mycobacterium holsaticum M7: 11 reactions and 10 genes.
The model file names no subsystems; reactions are grouped by the subsystem or pathway that their identifiers have in BiGG, VMH, KEGG or MetaCyc, so a group may be only a fragment of its pathway.

1. Allantoate amidinohydrolase  reversible, EC 3.5.3.4
   Allantoate + H2O <=> (-)-Ureidoglycolate + Urea  (cytosol)

2. Phosphoribosylpyrophosphate synthetase, EC 2.7.6.1
   ATP + Alpha-D-Ribose 5-phosphate <=> AMP + H+ + 5-Phospho-alpha-D-ribose 1-diphosphate  (cytosol)
   Genes: WP_069406262.1

3. ATP phosphoribosyltransferase, EC 2.4.2.17
   ATP + 5-Phospho-alpha-D-ribose 1-diphosphate => Diphosphate + 1-(5-Phosphoribosyl)-ATP  (cytosol)
   Genes: WP_069406716.1

4. Phosphoribosyl-ATP pyrophosphatase, EC 3.6.1.31
   H2O + 1-(5-Phosphoribosyl)-ATP => H+ + Diphosphate + 1-(5-Phosphoribosyl)-AMP  (cytosol)
   Genes: WP_069406710.1

5. Phosphoribosyl-AMP cyclohydrolase, EC 3.5.4.19
   H2O + 1-(5-Phosphoribosyl)-AMP => 1-(5-Phosphoribosyl)-5-[(5-phosphoribosylamino)methylideneamino]imidazole-4-carboxamide  (cytosol)
   Genes: WP_069407906.1

6. 1-(5-phosphoribosyl)-5-[(5-phosphoribosylamino)methylideneamino)imidazole-4-carboxamide isomerase, EC 5.3.1.16
   1-(5-Phosphoribosyl)-5-[(5-phosphoribosylamino)methylideneamino]imidazole-4-carboxamide <=> 5-[(5-phospho-1-deoxyribulos-1-ylamino)methylideneamino]-1-(5-phosphoribosyl)imidazole-4-carboxamide  (cytosol)
   Genes: WP_084223783.1

7. Imidazole-glycerol-3-phosphate synthase, EC 4.1.3.-
   L-Glutamine + 5-[(5-phospho-1-deoxyribulos-1-ylamino)methylideneamino]-1-(5-phosphoribosyl)imidazole-4-carboxamide => 5-Amino-1-(5-Phospho-D-ribosyl)imidazole-4-carboxamide + D-erythro-1-(Imidazol-4-yl)glycerol 3-phosphate + L-Glutamate + H+  (cytosol)
   Genes: WP_069407907.1

8. Imidazoleglycerol-phosphate dehydratase, EC 4.2.1.19
   D-erythro-1-(Imidazol-4-yl)glycerol 3-phosphate => H2O + 3-(Imidazol-4-yl)-2-oxopropyl phosphate  (cytosol)
   Genes: WP_069407911.1

9. Histidinol-phosphate transaminase, EC 2.6.1.9
   L-Glutamate + 3-(Imidazol-4-yl)-2-oxopropyl phosphate => 2-Oxoglutarate + L-Histidinol phosphate  (cytosol)
   Genes: WP_069404313.1 or WP_069407912.1 or WP_069407963.1

10. Histidinol-phosphatase, EC 3.1.3.15
   H2O + L-Histidinol phosphate => L-Histidinol + Phosphate  (cytosol)

11. Histidinol dehydrogenase, EC 1.1.1.23
   H2O + L-Histidinol + 2 NAD+ => 3 H+ + L-Histidine + 2 NADH  (cytosol)

Genes: WP_069406716.1, WP_069404313.1, WP_069407912.1, WP_069407963.1, WP_069407907.1, WP_069407911.1, WP_069407906.1, WP_069406710.1, WP_084223783.1, WP_069406262.1

Subsystem: Histidine metabolism